Bacterial cellulose biosynthesis in Simplicispira hankyongi

Class: Glycan metabolism. Proteins placed by automatic annotation (unreviewed entries).

Other members. Genes: D3F03_08500 (A0A398CDI4)
